ATP8B2: predicted functional interactions
Reactome functional interaction network. Organism: Homo sapiens.

ATP8B2 has a predicted functional interaction (classifier score) with ATP10A (0.90), ATP10B (0.90), ATP10D (0.91), ATP11A (0.90), ATP11B (0.94), ATP11C (0.90), ATP8B3 (0.95), ATP8B4 (0.99), ATP9A (0.94), ATP9B (0.90), TMED2 (0.89), TMEM30A (0.89), TMEM30B (0.90).